Pathway: Fructose and mannose metabolism - Riemerella anatipestifer ATCC 11845 = DSM 15868
KEGG pathway ran00051
Organism: Riemerella anatipestifer ATCC 11845 = DSM 15868 (Prokaryotes > Bacteria > Bacteroidota > Riemerella)
The steps and any description are KEGG's general ones. This genome's genes are matched to them by orthology.
Class: Metabolism > Carbohydrate metabolism

GDP-Man biosynthesis, Fru-6P => GDP-Man (module M01000, complete in this genome):
(1) D-Fructose 6-phosphate <=> D-Mannose 6-phosphate. D-Mannose 6-phosphate <=> D-Fructose 6-phosphate (R00772, EC 5.3.1.8). Catalysed by mannose-6-phosphate isomerase: Riean_0992.
(2) D-Mannose 6-phosphate <=> D-Mannose 1-phosphate (R01818, EC 5.4.2.8). Catalysed by phosphomannomutase: Riean_1111.
(3) D-Mannose 1-phosphate => GDP-mannose. GTP + D-Mannose 1-phosphate <=> Diphosphate + GDP-mannose (R00885, EC 2.7.7.13). Catalysed by mannose-1-phosphate guanylyltransferase: Riean_1261.

Further reactions:
D-Fructose 6-phosphate => D-Fructose 1,6-bisphosphate. ATP + D-Fructose 6-phosphate <=> ADP + D-Fructose 1,6-bisphosphate (R00756, EC 2.7.1.11). Catalysed by 6-phosphofructokinase 1: Riean_0595.
D-Fructose 1,6-bisphosphate => D-Fructose 6-phosphate. D-Fructose 1,6-bisphosphate + H2O <=> D-Fructose 6-phosphate + Orthophosphate (R00762, EC 3.1.3.11). Catalysed by fructose-1,6-bisphosphatase I: Riean_0618.
D-Fructose 1,6-bisphosphate <=> D-Glyceraldehyde 3-phosphate. D-Fructose 1,6-bisphosphate <=> Glycerone phosphate + D-Glyceraldehyde 3-phosphate (R01068, EC 4.1.2.13). Catalysed by fructose-bisphosphate aldolase, class II: Riean_0927.
D-Glyceraldehyde 3-phosphate <=> Glycerone phosphate (R01015, EC 5.3.1.1). Catalysed by triosephosphate isomerase (TIM): Riean_0266.
D-Fructose 1-phosphate <=> Glycerone phosphate + D-Glyceraldehyde (R02568, EC 4.1.2.13). Catalysed by fructose-bisphosphate aldolase, class II: Riean_0927.
D-Allose 6-phosphate <=> D-Allulose 6-phosphate (R09030, EC 5.3.1.6). Catalysed by ribose 5-phosphate isomerase B: Riean_1170.
L-Fucose => L-Fucono-1,5-lactone. L-Fucose + NAD+ <=> L-Fucono-1,5-lactone + NADH + H+ (R08926, EC 1.1.1.122). Catalysed by D-threo-aldose 1-dehydrogenase: Riean_1423.

Compounds on the reference map, across all species:
D-Fructose 6-phosphate; D-Fructose; GDP-mannose; Glycerone phosphate; D-Glyceraldehyde 3-phosphate; D-Mannose; (S)-Lactate; L-Sorbose; alpha-D-Glucose; D-Mannose 6-phosphate; GDP-L-fucose; D-Fructose 1,6-bisphosphate; Mannitol; (S)-Lactaldehyde; Mannan; L-Rhamnose; D-Glyceraldehyde; D-Mannose 1-phosphate; D-Mannitol 1-phosphate; beta-D-Fructose 2,6-bisphosphate; D-Sorbitol; L-Rhamnulose; GDP-D-mannuronate; L-Fucose; D-Fructose 1-phosphate; Sorbitol 6-phosphate; L-Fuculose 1-phosphate; L-Rhamnulose 1-phosphate; GDP-4-dehydro-6-deoxy-D-mannose; Fructan; D-Allose; L-Fuconate; L-Fuculose; (Alginate)n; L-Rhamnonate; L-Rhamnofuranose; 1,4-beta-D-Mannan; Sorbose 1-phosphate; D-Allose 6-phosphate; GDP-6-deoxy-D-talose; L-Fucose 1-phosphate; L-Rhamnono-1,4-lactone; GDP-6-deoxy-D-mannose; beta-D-Fructose 2-phosphate; 2-Dehydro-3-deoxy-L-fuconate; 2-Dehydro-3-deoxy-L-rhamnonate; (beta-D-Mannuronate)n; Oligouronide with 4-deoxy-alpha-L-erythro-hex-4-enopyranuronosyl group; ADP-mannose; 2-(alpha-D-Mannosyl)-3-phosphoglycerate; 2-O-(alpha-D-Mannosyl)-D-glycerate; L-Fucono-1,5-lactone; D-Allulose 6-phosphate; 2,4-Diketo-3-deoxy-L-fuconate; beta-L-Fucopyranose

Modules complete in this genome:
GDP-Man biosynthesis, Fru-6P => GDP-Man (M01000)

Related pathways:
Glycolysis / Gluconeogenesis; Galactose metabolism; Ascorbate and aldarate metabolism; Amino sugar and nucleotide sugar metabolism; Pyruvate metabolism
